MapMan bin: DNA damage response > nucleotide excision repair (NER) > multi-functional TFIIh complex > CAK kinase module
Species: Carica papaya
Database: MapMan bin assignment (PLAZA 5.0)
Identifier: 14.6.3.1
Parent bin: DNA damage response > nucleotide excision repair (NER) > multi-functional TFIIh complex
Child terms with annotated genes: DNA damage response > nucleotide excision repair (NER) > multi-functional TFIIh complex > CAK kinase module > scaffolding subunit TFB3 (1); DNA damage response > nucleotide excision repair (NER) > multi-functional TFIIh complex > CAK kinase module > cyclin subunit (1); DNA damage response > nucleotide excision repair (NER) > multi-functional TFIIh complex > CAK kinase module > cyclin-dependent kinase subunit (2)

DNA damage response > nucleotide excision repair (NER) > multi-functional TFIIh complex > CAK kinase module > scaffolding subunit TFB3 (1):
Cpa.g.sc199.22

DNA damage response > nucleotide excision repair (NER) > multi-functional TFIIh complex > CAK kinase module > cyclin subunit (1):
- Cpa.g.sc28.137

DNA damage response > nucleotide excision repair (NER) > multi-functional TFIIh complex > CAK kinase module > cyclin-dependent kinase subunit (2):
Cpa.g.sc3.443, Cpa.g.sc170.18
